Organism: Digitaria exilis
Source: MapMan bin assignment (PLAZA 5.0)

Genes assigned to this bin (42):
Dexi1A01G0025730, Dexi1B01G0024630, Dexi2A01G0002520, Dexi2B01G0002340, Dexi3A01G0004560, Dexi3A01G0004740, Dexi3A01G0004750, Dexi3A01G0004760, Dexi3A01G0005330, Dexi3A01G0023480, Dexi3B01G0004610, Dexi3B01G0004780, Dexi3B01G0004800, Dexi3B01G0004810, Dexi3B01G0004820, Dexi3B01G0005330, Dexi3B01G0024180, Dexi4A01G0015200, Dexi4A01G0015210, Dexi4A01G0015220, Dexi4B01G0015270, Dexi4B01G0015290, Dexi4B01G0015300, Dexi5A01G0034190, Dexi5A01G0034210,
Dexi5A01G0034500, Dexi5B01G0034320, Dexi5B01G0034330, Dexi5B01G0034570, Dexi6A01G0009280, Dexi6A01G0009960, Dexi6B01G0008000, Dexi6B01G0008870, Dexi7A01G0009500, Dexi7A01G0021700, Dexi7B01G0010380, Dexi7B01G0022370, Dexi8A01G0006140, Dexi8A01G0006160, Dexi8B01G0005250, Dexi8B01G0005270, Dexi8B01G0005280

MapMan bin: Solute transport > carrier-mediated transport > APC superfamily > AAAP family > amino acid transporter (AAP)
Identifier: 24.2.3.4.1
Parent bin: Solute transport > carrier-mediated transport > APC superfamily > AAAP family
